# Protein homeostasis > ubiquitin-proteasome system > N-degron pathways > Pro/N-degron pathway > GID ubiquitination complex > component GID7

Organism: Zostera marina
Source: MapMan bin assignment (PLAZA 5.0)

Genes assigned to this bin (1):
- Zosma06g11670

Identifier: 19.2.1.3.1.7
Parent bin: Protein homeostasis > ubiquitin-proteasome system > N-degron pathways > Pro/N-degron pathway > GID ubiquitination complex
